Galactose metabolism in Leucobacter triazinivorans

Class: Carbohydrate metabolism. Proteins placed by automatic annotation (unreviewed entries).

Member: UDP-glucose 4-epimerase (EC 5.1.3.2). Genes: galE (EVS81_11645, A0A4P6KIY0)
  UDP-alpha-D-glucose = UDP-alpha-D-galactose [RHEA:22168]
